Histidine metabolism in Leishmania infantum JPCM5
Subsystem of Path2Models BMID000000141435, a genome-scale metabolic model of Leishmania infantum JPCM5. It holds 2 reactions and 2 genes.
The model assigns no subsystems; reactions are grouped by the KEGG pathway of their KEGG reaction, so a group may be only a fragment of its pathway. Arrows are two-way because the pipeline did not curate directions.

1. Imidazole acetaldehyde:NAD+ oxidoreductase, EC 1.2.1.3
   2 H(+) + NADH(2-) + imidazole-4-acetate <=> imidazole-4-acetaldehyde + H2O + NAD(+)  (intracellular)
   Genes: ALDH2 [LINJ_25_1160]

2. S-adenosyl-L-methionine:L-histidine N-methyltransferase, EC 2.1.1.-
   H(+) + S-adenosyl-L-homocysteine + N(pros)-methyl-L-histidine <=> L-histidine zwitterion + S-adenosyl-L-methionine  (intracellular)
   Genes: LINJ_23_1440

Genes: ALDH2, LINJ_23_1440